EMBL GEMs Leptolinea tardivitalis YMTK 2: Purine metabolism
Organism: Leptolinea tardivitalis YMTK 2
3 reactions and 3 genes.
The model file names no subsystems; reactions are grouped by the subsystem or pathway that their identifiers have in BiGG, VMH, KEGG or MetaCyc, so a group may be only a fragment of its pathway.

- ATP + Deoxyadenosine => ADP + DAMP + H+ in the cytosol. Deoxyadenosine kinase (EC 2.7.1.76), encoded by WP_062420516.1.
- ATP + Deoxyguanosine => ADP + DGMP + H+ in the cytosol. Deoxyguanosine kinase (EC 2.7.1.113, 2.7.1.145, 2.7.1.74), encoded by WP_062420629.1.
- ATP + IDP => ADP + ITP in the cytosol. Nucleoside diphosphate kinase  ATPIDP (EC 2.7.4.6), encoded by WP_062420785.1.